Carbohydrate-active enzymes of one genome, by CAZy family (locus or protein name [GenBank protein]).
Glycoside Hydrolases (GH) in 23 proteins; GlycosylTransferases (GT) in 14 proteins; Carbohydrate Esterases (CE) in 1 proteins; Carbohydrate-Binding Modules (CBM) in 7 proteins

GH2
  HMPREF0421_20100 [ADP38186.1]
  HMPREF0421_21247 [ADP39329.1]
GH13
  HMPREF0421_20204 (MalL) [ADP38290.1]
  HMPREF0421_20224 (NplT) [ADP38308.1]
  HMPREF0421_20243 [ADP38327.1]
  HMPREF0421_20579 [ADP38661.1]
GH13+CBM25+CBM41+CBM41+CBM48+GH13
  HMPREF0421_21227 [ADP39309.1]
GH20
  HMPREF0421_20899 [ADP38981.1]
GH25
  HMPREF0421_21224 (LytC) [ADP39306.1]
GH29
  HMPREF0421_20101 (Fuc1) [ADP38187.1]
GH31
  HMPREF0421_20249 [ADP38333.1]
  HMPREF0421_20452 [ADP38534.1]
GH33
  sialidase A / 1A (HMPREF0421_20186) [ADP38272.1]
GH38
  HMPREF0421_20907 (Mana2) [ADP38989.1]
GH65
  HMPREF0421_21250 [ADP39332.1]
GH77
  HMPREF0421_20237 (MalQ) [ADP38321.1]
  HMPREF0421_21288 (Malq2) [ADP39370.1]
GH185
  HMPREF0421_21181 [ADP39263.1]
GHnc
  HMPREF0421_20417 [ADP38499.1]
GT2
  HMPREF0421_20405 [ADP38487.1]
  HMPREF0421_20407 [ADP38489.1]
  HMPREF0421_20413 [ADP38495.1]
  HMPREF0421_20434 [ADP38516.1]
  HMPREF0421_20842 [ADP38924.1]
  HMPREF0421_20412 [ADP38494.1]
GT4
  HMPREF0421_20545 [ADP38627.1]
GT28
  HMPREF0421_20474 (MurG) [ADP38556.1]
GT35
  HMPREF0421_20150 [ADP38236.1]
GT51
  HMPREF0421_20263 [ADP38347.1]
  HMPREF0421_20394 (PonA) [ADP38476.1]
GT119
  HMPREF0421_20473 [ADP38555.1]
  HMPREF0421_20138 [ADP38224.1]
GTnc
  HMPREF0421_20996 [ADP39078.1]
CE9
  HMPREF0421_20182 (NagA) [ADP38268.1]
CBM34+GH13
  HMPREF0421_20921 [ADP39003.1]
CBM48+GH13
  HMPREF0421_20239 (PulA) [ADP38323.1]
  HMPREF0421_20568 (IaM) [ADP38650.1]
  HMPREF0421_20988 (GlgB) [ADP39070.1]

Name of this entry: Gardnerella vaginalis ATCC 14019.